Organism: Corynebacterium durum F0235. Proteins placed by automatic annotation (unreviewed entries).

Sub-pathway: (S)-dihydroorotate from bicarbonate
Step 1 of 3: carbamoyl-phosphate synthase (glutamine-hydrolyzing) (EC 6.3.5.5); glutaminase (EC 3.5.1.2). Genes: carA (HMPREF9997_01255, L1MFN3)
  hydrogencarbonate + L-glutamine + 2 ATP + H2O = carbamoyl phosphate + L-glutamate + 2 ADP + phosphate + 2 H(+) [RHEA:18633]
  L-glutamine + H2O = L-glutamate + NH4(+) [RHEA:15889]
Step 1 of 3: carbamoyl-phosphate synthase (glutamine-hydrolyzing) (EC 6.3.5.5); carbamoyl-phosphate synthase (ammonia) (EC 6.3.4.16). Genes: carB (HMPREF9997_01254, L1MGI6)
  hydrogencarbonate + L-glutamine + 2 ATP + H2O = carbamoyl phosphate + L-glutamate + 2 ADP + phosphate + 2 H(+) [RHEA:18633]
  hydrogencarbonate + NH4(+) + 2 ATP = carbamoyl phosphate + 2 ADP + phosphate + 2 H(+) [RHEA:18029]
Step 2 of 3: aspartate carbamoyltransferase (EC 2.1.3.2). Genes: pyrB (HMPREF9997_01257, L1MGF7)
  carbamoyl phosphate + L-aspartate = N-carbamoyl-L-aspartate + phosphate + H(+) [RHEA:20013]
Step 3 of 3: dihydroorotase (EC 3.5.2.3). Genes: pyrC (HMPREF9997_01256, L1MFL6)
  (S)-dihydroorotate + H2O = N-carbamoyl-L-aspartate + H(+) [RHEA:24296]

Sub-pathway: orotate from (S)-dihydroorotate (quinone route)
Step 1 of 1: dihydroorotate dehydrogenase (quinone) (EC 1.3.5.2). Genes: pyrD (HMPREF9997_01132, L1MI78)
  (S)-dihydroorotate + a quinone = orotate + a quinol [RHEA:30187]

Sub-pathway: UMP from orotate
Step 1 of 2: orotate phosphoribosyltransferase (EC 2.4.2.10). Genes: pyrE (HMPREF9997_02507, L1MA69)
  orotidine 5'-phosphate + diphosphate = orotate + 5-phospho-alpha-D-ribose 1-diphosphate [RHEA:10380]
Step 2 of 2: orotidine-5'-phosphate decarboxylase (EC 4.1.1.23). Genes: pyrF (HMPREF9997_01253, L1MG65)
  orotidine 5'-phosphate + H(+) = UMP + CO2 [RHEA:11596]

Pathway: UMP biosynthesis via de novo pathway (pyrimidine metabolism) in Corynebacterium durum F0235.
